One subsystem of EMBL GEMs Streptomyces autolyticus CGMCC0516, a genome-scale metabolic model of Streptomyces autolyticus CGMCC0516: 22 reactions and 32 genes.
The model file names no subsystems; reactions are grouped by the subsystem or pathway that their identifiers have in BiGG, VMH, KEGG or MetaCyc, so a group may be only a fragment of its pathway.

- D-Erythrose 4-phosphate + H2O + Phosphoenolpyruvate -> 2-Dehydro-3-deoxy-D-arabino-heptonate 7-phosphate + Phosphate in the cytosol. 3-deoxy-D-arabino-heptulosonate 7-phosphate synthetase (EC 2.5.1.54), encoded by WP_069869403.1.
- 2-Dehydro-3-deoxy-D-arabino-heptonate 7-phosphate -> 3-Dehydroquinate + Phosphate in the cytosol. 3-dehydroquinate synthase (EC 4.2.3.4), encoded by WP_079256969.1 or WP_079259654.1.
- 3-Dehydroquinate -> 3-Dehydroshikimate + H2O in the cytosol. 3-dehydroquinate dehydratase, irreversible (EC 4.2.1.10), encoded by WP_069867633.1 or WP_069874191.1 or WP_079260006.1.
- 3-Dehydroshikimate + H+ + NADPH <-> NADP+ + Shikimate in the cytosol. Shikimate dehydrogenase (EC 1.1.1.282), encoded by WP_079258806.1 or WP_079259651.1.
- ATP + Shikimate -> ADP + H+ + Shikimate 5-phosphate in the cytosol. Shikimate kinase (EC 2.7.1.71), encoded by WP_087684328.1.
- Phosphoenolpyruvate + Shikimate 5-phosphate <-> 5-O-(1-Carboxyvinyl)-3-phosphoshikimate + Phosphate in the cytosol. 3-phosphoshikimate 1-carboxyvinyltransferase (EC 2.5.1.19), encoded by WP_069868775.1 or WP_079258941.1 or WP_079260242.1.
- 5-O-(1-Carboxyvinyl)-3-phosphoshikimate -> Chorismate + Phosphate in the cytosol. Chorismate synthase (EC 4.2.3.5), encoded by WP_079259652.1.
- Chorismate + L-Glutamine -> Anthranilate + L-Glutamate + H+ + Pyruvate in the cytosol. Anthranilate synthase (EC 4.1.3.27), encoded by WP_079257258.1 or WP_079259590.1.
- Anthranilate + 5-Phospho-alpha-D-ribose 1-diphosphate -> Diphosphate + N-(5-Phospho-D-ribosyl)anthranilate in the cytosol. Anthranilate phosphoribosyltransferase (EC 2.4.2.18), encoded by WP_079257309.1.
- N-(5-Phospho-D-ribosyl)anthranilate -> 1-(2-Carboxyphenylamino)-1-deoxy-D-ribulose 5-phosphate in the cytosol. Phosphoribosylanthranilate isomerase (irreversible) (EC 5.3.1.24), encoded by WP_069870119.1.
- 1-(2-Carboxyphenylamino)-1-deoxy-D-ribulose 5-phosphate + H+ -> C'-(3-Indolyl)-glycerol 3-phosphate + CO2 + H2O in the cytosol. Indole-3-glycerol-phosphate synthase (EC 4.1.1.48), encoded by WP_069870087.1.
- C'-(3-Indolyl)-glycerol 3-phosphate + L-Serine -> Glyceraldehyde 3-phosphate + H2O + L-Tryptophan in the cytosol. Tryptophan synthase (indoleglycerol phosphate) (EC 4.2.1.20), encoded by WP_069870083.1 and WP_079257255.1.
- H2O + L-Tryptophan <-> Indole + Ammonium + Pyruvate in the cytosol. Tryptophanase (L-tryptophan) (EC 4.1.99.1), encoded by WP_069873434.1.
- Indole + L-Serine -> H2O + L-Tryptophan in the cytosol. Tryptophan synthase (indole) (EC 4.2.1.20), encoded by WP_069870083.1 and WP_079257255.1.
- C'-(3-Indolyl)-glycerol 3-phosphate -> Glyceraldehyde 3-phosphate + Indole in the cytosol. Tryptophan synthase (indoleglycerol phosphate) (EC 4.2.1.20), encoded by WP_069870083.1 and WP_079257255.1.
- 2-Oxoglutarate + L-Phenylalanine <-> L-Glutamate + Phenylpyruvate in the cytosol. Phenylalanine transaminase (EC 2.6.1.9), encoded by WP_069862674.1 or WP_079255834.1 or WP_079256792.1 or WP_079258567.1 or WP_079259603.1.
- 2-Oxoglutarate + L-Tyrosine <-> 3-(4-Hydroxyphenyl)pyruvate + L-Glutamate in the cytosol. Tyrosine transaminase (EC 2.6.1.1, 2.6.1.5, 2.6.1.57), encoded by WP_069862674.1 or WP_079255834.1 or WP_079256792.1 or WP_079258567.1.
- 3-(4-Hydroxyphenyl)pyruvate + CoA + Ferredoxin (oxidized form 4:2) <-> CO2 + H+ + 4 Hydroxyphenylacetyl CoA C29H42N7O18P3S + Ferredoxin (reduced form 4:2) in the cytosol. Indolepyruvate ferredoxin oxidoreductase (hydroxyphenylpyvurate), no gene assigned.
- Chorismate -> Prephenate in the cytosol. Chorismate mutase (EC 5.4.99.5), encoded by WP_069868773.1 or WP_069870259.1 or WP_069871375.1.
- NAD+ + Prephenate -> 3-(4-Hydroxyphenyl)pyruvate + CO2 + NADH in the cytosol. Prephenate dehydrogenase (EC 1.3.1.12), encoded by WP_069868775.1 or WP_069870259.1.
- H+ + Prephenate -> CO2 + H2O + Phenylpyruvate in the cytosol. Prephenate dehydratase (EC 4.2.1.91), encoded by WP_079258243.1.
- H+ + Indolepyruvate <-> CO2 + Indole 3 acetaldehyde in the cytosol. Indole 3 pyruvate decarboxylase (EC 4.1.1.74), encoded by WP_079256059.1 or WP_079256698.1.

Genes: WP_079257309.1, WP_079257258.1, WP_079259590.1, WP_069868773.1, WP_069870259.1, WP_069871375.1, WP_079259652.1, WP_069869403.1, WP_079256969.1, WP_079259654.1, WP_069867633.1, WP_069874191.1, WP_079260006.1, WP_069870087.1, WP_079256059.1, WP_079256698.1, WP_069862674.1, WP_079255834.1, WP_079256792.1, WP_079258567.1, WP_079259603.1, WP_069868775.1, WP_079258243.1, WP_069870119.1, WP_079258941.1, WP_079260242.1, WP_079258806.1, WP_079259651.1, WP_087684328.1, WP_069873434.1, WP_069870083.1, WP_079257255.1

Subsystem: Tyrosine, Tryptophan, and Phenylalanine Metabolism